# Purine metabolism - Pectobacterium cacticida
KEGG pathway pcac00230
Organism: Pectobacterium cacticida (Prokaryotes > Bacteria > Enterobacteria > Pectobacterium)
The steps and any description are KEGG's general ones. This genome's genes are matched to them by orthology.
Class: Metabolism > Nucleotide metabolism

## De novo purine biosynthesis, PRPP + glutamine => IMP (module M00048, complete in this genome)
Step 1: 5-Phospho-alpha-D-ribose 1-diphosphate + L-Glutamine => 5-Phosphoribosylamine. 5-Phosphoribosylamine + Diphosphate + L-Glutamate <=> L-Glutamine + 5-Phospho-alpha-D-ribose 1-diphosphate + H2O (R01072, EC 2.4.2.14). Catalysed by amidophosphoribosyltransferase: purF (OI450_11950).
Step 2: 5-Phosphoribosylamine => 5'-Phosphoribosylglycinamide. ATP + 5-Phosphoribosylamine + Glycine <=> ADP + Orthophosphate + 5'-Phosphoribosylglycinamide (R04144, EC 6.3.4.13). Catalysed by phosphoribosylamine---glycine ligase: purD (OI450_16605).
Step 3: 5'-Phosphoribosylglycinamide => 5'-Phosphoribosyl-N-formylglycinamide. 10-Formyltetrahydrofolate + 5'-Phosphoribosylglycinamide <=> Tetrahydrofolate + 5'-Phosphoribosyl-N-formylglycinamide (R04325, EC 2.1.2.2). Catalysed by phosphoribosylglycinamide formyltransferase 1: purN (OI450_04950). Alternatively: Formate + ATP + 5'-Phosphoribosylglycinamide <=> ADP + Orthophosphate + 5'-Phosphoribosyl-N-formylglycinamide (R06974, EC 6.3.1.21). Catalysed by phosphoribosylglycinamide formyltransferase 2: purT (OI450_10360).
Step 4: 5'-Phosphoribosyl-N-formylglycinamide => 2-(Formamido)-N1-(5'-phosphoribosyl)acetamidine. ATP + 5'-Phosphoribosyl-N-formylglycinamide + L-Glutamine + H2O <=> ADP + Orthophosphate + 2-(Formamido)-N1-(5'-phosphoribosyl)acetamidine + L-Glutamate (R04463, EC 6.3.5.3). Catalysed by phosphoribosylformylglycinamidine synthase: purL (OI450_13160).
Step 5: 2-(Formamido)-N1-(5'-phosphoribosyl)acetamidine => Aminoimidazole ribotide. ATP + 2-(Formamido)-N1-(5'-phosphoribosyl)acetamidine <=> ADP + Orthophosphate + Aminoimidazole ribotide (R04208, EC 6.3.3.1). Catalysed by phosphoribosylformylglycinamidine cyclo-ligase: purM (OI450_04955).
Step 6: Aminoimidazole ribotide => 5-Carboxyamino-1-(5-phospho-D-ribosyl)imidazole. ATP + Aminoimidazole ribotide + HCO3- <=> ADP + Orthophosphate + 5-Carboxyamino-1-(5-phospho-D-ribosyl)imidazole (R07404, EC 6.3.4.18). Catalysed by 5-(carboxyamino)imidazole ribonucleotide synthase: purK (OI450_06355).
Step 7: 5-Carboxyamino-1-(5-phospho-D-ribosyl)imidazole <=> 1-(5-Phospho-D-ribosyl)-5-amino-4-imidazolecarboxylate (R07405, EC 5.4.99.18). Catalysed by 5-(carboxyamino)imidazole ribonucleotide mutase: purE (OI450_06350).
Step 8: 1-(5-Phospho-D-ribosyl)-5-amino-4-imidazolecarboxylate <=> 1-(5'-Phosphoribosyl)-5-amino-4-(N-succinocarboxamide)-imidazole. ATP + 1-(5-Phospho-D-ribosyl)-5-amino-4-imidazolecarboxylate + L-Aspartate <=> ADP + Orthophosphate + 1-(5'-Phosphoribosyl)-5-amino-4-(N-succinocarboxamide)-imidazole (R04591, EC 6.3.2.6). Catalysed by phosphoribosylaminoimidazole-succinocarboxamide synthase: OI450_05005.
Step 9: 1-(5'-Phosphoribosyl)-5-amino-4-(N-succinocarboxamide)-imidazole <=> 1-(5'-Phosphoribosyl)-5-amino-4-imidazolecarboxamide. 1-(5'-Phosphoribosyl)-5-amino-4-(N-succinocarboxamide)-imidazole <=> Fumarate + 1-(5'-Phosphoribosyl)-5-amino-4-imidazolecarboxamide (R04559, EC 4.3.2.2). Catalysed by adenylosuccinate lyase: purB (OI450_02045), purB (OI450_10255).
Step 10: 1-(5'-Phosphoribosyl)-5-amino-4-imidazolecarboxamide => 1-(5'-Phosphoribosyl)-5-formamido-4-imidazolecarboxamide. 10-Formyltetrahydrofolate + 1-(5'-Phosphoribosyl)-5-amino-4-imidazolecarboxamide <=> Tetrahydrofolate + 1-(5'-Phosphoribosyl)-5-formamido-4-imidazolecarboxamide (R04560, EC 2.1.2.3). Catalysed by phosphoribosylaminoimidazolecarboxamide formyltransferase / IMP cyclohydrolase: purH (OI450_16600).
Step 11: 1-(5'-Phosphoribosyl)-5-formamido-4-imidazolecarboxamide <=> IMP. IMP + H2O <=> 1-(5'-Phosphoribosyl)-5-formamido-4-imidazolecarboxamide (R01127, EC 3.5.4.10). Catalysed by phosphoribosylaminoimidazolecarboxamide formyltransferase / IMP cyclohydrolase: purH.

## Guanine ribonucleotide biosynthesis, IMP => GDP,GTP (module M00050, complete in this genome)
Step 1: IMP => Xanthosine 5'-phosphate. IMP + NAD+ + H2O <=> Xanthosine 5'-phosphate + NADH + H+ (R01130, EC 1.1.1.205). Catalysed by IMP dehydrogenase: guaB (OI450_13000).
Step 2: Xanthosine 5'-phosphate => GMP. ATP + Xanthosine 5'-phosphate + Ammonia <=> AMP + Diphosphate + GMP (R01230, EC 6.3.5.2). Catalysed by GMP synthase (glutamine-hydrolysing): OI450_11715, guaA (OI450_12995). Alternatively: ATP + Xanthosine 5'-phosphate + L-Glutamine + H2O <=> AMP + Diphosphate + GMP + L-Glutamate (R01231, EC 6.3.5.2). Catalysed by GMP synthase (glutamine-hydrolysing): OI450_11715, guaA.
Step 3: GMP <=> GDP. ATP + GMP <=> ADP + GDP (R00332, EC 2.7.4.8). Catalysed by guanylate kinase: gmk (OI450_18170).
Step 4: GDP <=> GTP. ATP + GDP <=> ADP + GTP (R00330, EC 2.7.4.6). Catalysed by nucleoside-diphosphate kinase: ndk (OI450_13055).

## Adenine ribonucleotide biosynthesis, IMP => ADP,ATP (module M00049, complete in this genome)
Step 1: IMP => N6-(1,2-Dicarboxyethyl)-AMP. GTP + IMP + L-Aspartate <=> GDP + Orthophosphate + N6-(1,2-Dicarboxyethyl)-AMP (R01135, EC 6.3.4.4). Catalysed by adenylosuccinate synthase: OI450_15510.
Step 2: N6-(1,2-Dicarboxyethyl)-AMP => AMP. N6-(1,2-Dicarboxyethyl)-AMP <=> Fumarate + AMP (R01083, EC 4.3.2.2). Catalysed by adenylosuccinate lyase: purB.
Step 3: AMP <=> ADP. ATP + AMP <=> 2 ADP (R00127, EC 2.7.4.3). Catalysed by adenylate kinase: adk (OI450_04745).
Step 4: ADP <=> ATP. ATP + NDP <=> ADP + Nucleoside triphosphate (R00331, EC 2.7.4.6). Catalysed by nucleoside-diphosphate kinase: ndk.

## Deoxyribonucleotide biosynthesis, ADP/GDP/CDP/UDP => dATP/dGTP/dCTP/dUTP (module M00053, complete in this genome)
Step 1: ADP => dADP. dADP + Thioredoxin disulfide + H2O <=> Thioredoxin + ADP (R02017, EC 1.17.4.1). Catalysed by ribonucleoside-diphosphate reductase alpha chain: nrdA (OI450_04835), nrdE (OI450_13595); ribonucleoside-diphosphate reductase beta chain: nrdB (OI450_04830), nrdF (OI450_13600).
Step 2: dADP <=> dATP. ATP + dADP <=> ADP + dATP (R01137, EC 2.7.4.6). Catalysed by nucleoside-diphosphate kinase: ndk.
Step 3: New starting compound: GDP => dGDP. dGDP + Thioredoxin disulfide + H2O <=> GDP + Thioredoxin (R02019, EC 1.17.4.1). Catalysed by ribonucleoside-diphosphate reductase alpha chain: nrdA, nrdE; ribonucleoside-diphosphate reductase beta chain: nrdB, nrdF.
Step 4: dGDP <=> dGTP. ATP + dGDP <=> ADP + dGTP (R01857, EC 2.7.4.6). Catalysed by nucleoside-diphosphate kinase: ndk.
Step 5: New starting compound: CDP => dCDP. dCDP + Thioredoxin disulfide + H2O <=> Thioredoxin + CDP (R02024, EC 1.17.4.1). Catalysed by ribonucleoside-diphosphate reductase alpha chain: nrdA, nrdE; ribonucleoside-diphosphate reductase beta chain: nrdB, nrdF.
Step 6: dCDP => dCTP. ATP + dCDP <=> ADP + dCTP (R02326, EC 2.7.4.6). Catalysed by nucleoside-diphosphate kinase: ndk.
Step 7: New starting compound: UDP => dUDP. dUDP + Thioredoxin disulfide + H2O <=> Thioredoxin + UDP (R02018, EC 1.17.4.1). Catalysed by ribonucleoside-diphosphate reductase alpha chain: nrdA, nrdE; ribonucleoside-diphosphate reductase beta chain: nrdB, nrdF.
Step 8: dUDP => dUTP. ATP + dUDP <=> ADP + dUTP (R02331, EC 2.7.4.6). Catalysed by nucleoside-diphosphate kinase: ndk.

## Adenine ribonucleotide degradation, AMP => Urate (module M00958, partly present)
Step 1: AMP => IMP. Reaction R00181. No gene is listed for this step.
Step 2: IMP => Inosine. IMP + H2O <=> Inosine + Orthophosphate (R01126, EC 3.1.3.5, 3.1.3.-). Catalysed by 5'-nucleotidase / UDP-sugar diphosphatase: ushA (OI450_04765); GMP/IMP 5'-nucleotidase: yrfG (OI450_16990).
Step 3: From the substrate of step 1: AMP => Adenosine. AMP + H2O <=> Adenosine + Orthophosphate (R00183, EC 3.1.3.5). Catalysed by 5'-nucleotidase / UDP-sugar diphosphatase: ushA.
Step 4: Adenosine => Inosine. Adenosine + H2O <=> Inosine + Ammonia (R01560, EC 3.5.4.4). Catalysed by purine-nucleoside/S-methyl-5'-thioadenosine phosphorylase / adenosine deaminase: yfiH (OI450_00940).
Step 5: Inosine <=> Hypoxanthine. Inosine + Orthophosphate <=> Hypoxanthine + alpha-D-Ribose 1-phosphate (R01863, EC 2.4.2.1). Catalysed by purine-nucleoside phosphorylase: deoD (OI450_03415); purine-nucleoside/S-methyl-5'-thioadenosine phosphorylase / adenosine deaminase: yfiH; purine/pyrimidine-nucleoside phosphorylase: ppnP (OI450_04375).
Step 6: Hypoxanthine => Xanthine. Reaction R01768 or R01769. No gene is listed for this step.
Step 7: Xanthine => Urate. Reaction R02103 or R02107. No gene is listed for this step.

## Guanine ribonucleotide degradation, GMP => Urate (module M00959, partly present)
Step 1: GMP => Guanosine. GMP + H2O <=> Guanosine + Orthophosphate (R01227, EC 3.1.3.5, 3.1.3.-). Catalysed by 5'-nucleotidase / UDP-sugar diphosphatase: ushA; GMP/IMP 5'-nucleotidase: yrfG.
Step 2: Guanosine <=> Guanine. Guanosine + Orthophosphate <=> Guanine + alpha-D-Ribose 1-phosphate (R02147, EC 2.4.2.1). Catalysed by purine-nucleoside phosphorylase: deoD; purine-nucleoside/S-methyl-5'-thioadenosine phosphorylase / adenosine deaminase: yfiH; purine/pyrimidine-nucleoside phosphorylase: ppnP.
Step 3: Guanine => Xanthine. Reaction R01676. No gene is listed for this step.
Step 4: Xanthine => Urate. Reaction R02103 or R02107. No gene is listed for this step.

## Further reactions
  (S)-Allantoin <=> Allantoate. (S)-Allantoin + H2O <=> Allantoate (R02425, EC 3.5.2.5). Catalysed by allantoinase: puuE (OI450_15820).
  D-Ribose 5-phosphate => 5-Phospho-alpha-D-ribose 1-diphosphate. ATP + D-Ribose 5-phosphate <=> AMP + 5-Phospho-alpha-D-ribose 1-diphosphate (R01049, EC 2.7.6.1). Catalysed by ribose-phosphate pyrophosphokinase: prs (OI450_09295).
  1-(5'-Phosphoribosyl)-5-amino-4-imidazolecarboxamide <=> 5-Amino-4-imidazolecarboxyamide. 1-(5'-Phosphoribosyl)-5-amino-4-imidazolecarboxamide + Diphosphate <=> 5-Amino-4-imidazolecarboxyamide + 5-Phospho-alpha-D-ribose 1-diphosphate (R04378, EC 2.4.2.7). Catalysed by adenine phosphoribosyltransferase: apt (OI450_04720).
  AMP => Adenine. AMP + H2O <=> Adenine + D-Ribose 5-phosphate (R00182, EC 3.2.2.4). Catalysed by AMP nucleosidase: OI450_11200; pyrimidine/purine-5'-nucleotide nucleosidase: ppnN (OI450_04070).
  Adenine => Hypoxanthine. Adenine + H2O <=> Hypoxanthine + Ammonia (R01244, EC 3.5.4.2). Catalysed by adenine deaminase: OI450_00160.
  Hypoxanthine => IMP. IMP + Diphosphate <=> Hypoxanthine + 5-Phospho-alpha-D-ribose 1-diphosphate (R01132, EC 2.4.2.8). Catalysed by hypoxanthine phosphoribosyltransferase: hpt (OI450_13550).
  Adenine <=> Deoxyadenosine. Deoxyadenosine + Orthophosphate <=> Adenine + 2-Deoxy-D-ribose 1-phosphate (R02557, EC 2.4.2.1). Catalysed by purine-nucleoside phosphorylase: deoD.
  dAMP <=> dADP. ATP + dAMP <=> ADP + dADP (R01547, EC 2.7.4.3). Catalysed by adenylate kinase: adk.
  dAMP <=> Deoxyadenosine. dAMP + H2O <=> Deoxyadenosine + Orthophosphate (R02088, EC 3.1.3.5, 3.1.3.89). Catalysed by 5'-deoxynucleotidase: yfbR (OI450_11875); 5'-nucleotidase / UDP-sugar diphosphatase: ushA.
  Deoxyinosine <=> Hypoxanthine. Deoxyinosine + Orthophosphate <=> Hypoxanthine + 2-Deoxy-D-ribose 1-phosphate (R02748, EC 2.4.2.1). Catalysed by purine-nucleoside phosphorylase: deoD.
  AMP <=> Adenine. AMP + Diphosphate <=> Adenine + 5-Phospho-alpha-D-ribose 1-diphosphate (R00190, EC 2.4.2.7). Catalysed by adenine phosphoribosyltransferase: apt.
  Adenosine <=> Adenine. Adenosine + Orthophosphate <=> Adenine + alpha-D-Ribose 1-phosphate (R01561, EC 2.4.2.1). Catalysed by purine-nucleoside phosphorylase: deoD; purine-nucleoside/S-methyl-5'-thioadenosine phosphorylase / adenosine deaminase: yfiH; purine/pyrimidine-nucleoside phosphorylase: ppnP.
  Xanthine => Xanthosine 5'-phosphate. Xanthosine 5'-phosphate + Diphosphate <=> Xanthine + 5-Phospho-alpha-D-ribose 1-diphosphate (R02142, EC 2.4.2.22, 2.4.2.8). Catalysed by hypoxanthine phosphoribosyltransferase: hpt; xanthine phosphoribosyltransferase: gpt (OI450_12755).
  Xanthosine 5'-phosphate => Xanthosine. Xanthosine 5'-phosphate + H2O <=> Xanthosine + Orthophosphate (R02719, EC 3.1.3.5). Catalysed by 5'-nucleotidase / UDP-sugar diphosphatase: ushA.
  Xanthosine <=> Xanthine. Xanthosine + Orthophosphate <=> Xanthine + alpha-D-Ribose 1-phosphate (R02297, EC 2.4.2.1). Catalysed by purine-nucleoside phosphorylase: deoD; purine/pyrimidine-nucleoside phosphorylase: ppnP.
  (S)-Allantoin <=> (R)(-)-Allantoin (R03925, EC 5.1.99.3). Catalysed by allantoin racemase: OI450_15825.
  Allantoate => (S)-Ureidoglycine. Allantoate + H2O <=> (S)-Ureidoglycine + Ammonia + CO2 (R02423, EC 3.5.3.9). Catalysed by allantoate deiminase: hpxK (OI450_00845).
  Oxalureate => Oxamate + Carbamoyl phosphate. Carbamoyl phosphate + Oxamate <=> Orthophosphate + Oxalureate (R02937, EC 2.1.3.5). Catalysed by oxamate carbamoyltransferase: OI450_00800.
  Oxamate => Oxalate + Ammonia. Oxamate + H2O <=> Oxalate + Ammonia (R11617, EC 3.5.1.126). Catalysed by oxamate amidohydrolase: OI450_00810.
  (S)-Ureidoglycine => Glycine + Oxalureate. (S)-Ureidoglycine + Glyoxylate <=> Glycine + Oxalureate (R10908, EC 2.6.1.112). Catalysed by (S)-ureidoglycine---glyoxylate transaminase: OI450_00840.
  P1,P4-Bis(5'-adenosyl)tetraphosphate => ADP. P1,P4-Bis(5'-adenosyl)tetraphosphate + H2O <=> 2 ADP (R00125, EC 3.6.1.41). Catalysed by bis(5'-nucleosyl)-tetraphosphatase (symmetrical): apaH (OI450_15210).
  ATP => AMP. ATP + H2O <=> AMP + Diphosphate (R00087, EC 3.6.1.9). Catalysed by nucleoside triphosphate diphosphatase: mazG (OI450_13825).
  ATP => 3',5'-Cyclic AMP. ATP <=> 3',5'-Cyclic AMP + Diphosphate (R00089, EC 4.6.1.1). Catalysed by adenylate cyclase, class 1: OI450_02095; adenylate cyclase, class 2: cyaB (OI450_06790).
  3',5'-Cyclic AMP => AMP. 3',5'-Cyclic AMP + H2O <=> AMP (R00191, EC 3.1.4.53). Catalysed by 3',5'-cyclic-AMP phosphodiesterase: OI450_00645, cpdA (OI450_01420), OI450_03540.
  ATP => dATP. ATP + Formate <=> dATP + CO2 + H2O (R11634, EC 1.1.98.6). Catalysed by ribonucleoside-triphosphate reductase (formate): nrdD (OI450_02560).
  GMP => IMP. IMP + Ammonia + NADP+ <=> GMP + NADPH + H+ (R01134, EC 1.7.1.7). Catalysed by GMP reductase: OI450_14895.
  Guanine => GMP. GMP + Diphosphate <=> Guanine + 5-Phospho-alpha-D-ribose 1-diphosphate (R01229, EC 2.4.2.22, 2.4.2.8). Catalysed by hypoxanthine phosphoribosyltransferase: hpt; xanthine phosphoribosyltransferase: gpt.
  dGTP => dGMP. dGTP + H2O <=> dGMP + Diphosphate (R01855, EC 3.6.1.-). Catalysed by XTP/dITP diphosphohydrolase: OI450_14155.
  dGMP <=> Deoxyguanosine. dGMP + H2O <=> Deoxyguanosine + Orthophosphate (R01968, EC 3.1.3.5, 3.1.3.89). Catalysed by 5'-deoxynucleotidase: yfbR; 5'-nucleotidase / UDP-sugar diphosphatase: ushA.
  dGMP <=> dGDP. ATP + dGMP <=> ADP + dGDP (R02090, EC 2.7.4.8). Catalysed by guanylate kinase: gmk.
  N6-Succino-2-amino-2'-deoxyadenylate => dZMP. N6-Succino-2-amino-2'-deoxyadenylate <=> dZMP + Fumarate (R12851, EC 4.3.2.2). Catalysed by adenylosuccinate lyase: purB.
  dZMP => dZDP. dZMP + ATP <=> dZDP + ADP (R12852, EC 2.7.4.8). Catalysed by guanylate kinase: gmk.
  dZDP => dZTP. dZDP + ATP <=> dZTP + ADP (R12853, EC 2.7.4.6). Catalysed by nucleoside-diphosphate kinase: ndk.
  Deoxyguanosine <=> Guanine. Deoxyguanosine + Orthophosphate <=> Guanine + 2-Deoxy-D-ribose 1-phosphate (R01969, EC 2.4.2.1). Catalysed by purine-nucleoside phosphorylase: deoD.
  dGTP => Deoxyguanosine. dGTP + H2O <=> Deoxyguanosine + Triphosphate (R01856, EC 3.1.5.1). Catalysed by dGTPase: dgt (OI450_13440).
  GTP => GMP. GTP + H2O <=> GMP + Diphosphate (R00426, EC 3.6.1.9). Catalysed by nucleoside triphosphate diphosphatase: mazG.
  GTP => Guanosine 3'-diphosphate 5'-triphosphate. ATP + GTP <=> AMP + Guanosine 3'-diphosphate 5'-triphosphate (R00429, EC 2.7.6.5). Catalysed by GTP pyrophosphokinase: relA (OI450_13830); GTP diphosphokinase / guanosine-3',5'-bis(diphosphate) 3'-diphosphatase: spoT (OI450_18180).
  Guanosine 3'-diphosphate 5'-triphosphate <=> Guanosine 3',5'-bis(diphosphate). Guanosine 3'-diphosphate 5'-triphosphate + H2O <=> Guanosine 3',5'-bis(diphosphate) + Orthophosphate (R03409, EC 3.6.1.11, 3.6.1.40). Catalysed by exopolyphosphatase / guanosine-5'-triphosphate,3'-diphosphate pyrophosphatase: ppx (OI450_01855), ppx (OI450_07000).
  Guanosine 3',5'-bis(diphosphate) <=> GDP. Guanosine 3',5'-bis(diphosphate) + H2O <=> GDP + Diphosphate (R00336, EC 3.1.7.2). Catalysed by GTP diphosphokinase / guanosine-3',5'-bis(diphosphate) 3'-diphosphatase: spoT.
  GTP => 3',5'-Cyclic GMP. GTP <=> 3',5'-Cyclic GMP + Diphosphate (R00434, EC 4.6.1.1). Catalysed by adenylate cyclase, class 1: OI450_02095; adenylate cyclase, class 2: cyaB.
  GTP => dGTP. GTP + Formate <=> dGTP + CO2 + H2O (R11633, EC 1.1.98.6). Catalysed by ribonucleoside-triphosphate reductase (formate): nrdD.
  ITP => IDP. ITP + H2O <=> IDP + Orthophosphate (R00719, EC 3.6.1.73). Catalysed by inosine/xanthosine triphosphatase: yjjX (OI450_15360).
  IDP <=> ITP. ATP + IDP <=> ADP + ITP (R00722, EC 2.7.4.6). Catalysed by nucleoside-diphosphate kinase: ndk.
  ITP => IMP. ITP + H2O <=> IMP + Diphosphate (R00720, EC 3.6.1.66). Catalysed by XTP/dITP diphosphohydrolase: OI450_14155; nucleoside triphosphate diphosphatase: mazG.
  ADP-ribose => D-Ribose 5-phosphate. ADP-ribose + H2O <=> AMP + D-Ribose 5-phosphate (R01054, EC 3.6.1.13, 3.6.1.-). Catalysed by ADP-ribose diphosphatase: nudF (OI450_01410); ADP compounds hydrolase: nudE (OI450_16975).
  alpha-D-Ribose 1-phosphate <=> D-Ribose 5-phosphate (R01057, EC 5.4.2.2, 5.4.2.7). Catalysed by phosphoglucomutase: pgm (OI450_12475); phosphopentomutase: deoB (OI450_03410).
  XTP => Xanthosine 5'-phosphate. XTP + H2O <=> Xanthosine 5'-phosphate + Diphosphate (R02720, EC 3.6.1.66). Catalysed by XTP/dITP diphosphohydrolase: OI450_14155.
  dIDP <=> dITP. ATP + dIDP <=> ADP + dITP (R03530, EC 2.7.4.6). Catalysed by nucleoside-diphosphate kinase: ndk.
  dITP => 2'-Deoxyinosine 5'-phosphate. dITP + H2O <=> 2'-Deoxyinosine 5'-phosphate + Diphosphate (R03531, EC 3.6.1.66). Catalysed by XTP/dITP diphosphohydrolase: OI450_14155.
  Sulfate => Adenylyl sulfate. ATP + Sulfate <=> Diphosphate + Adenylyl sulfate (R00529, EC 2.7.7.4). Catalysed by sulfate adenylyltransferase subunit 1: cysN (OI450_13745); sulfate adenylyltransferase subunit 2: cysD (OI450_13750).
  Adenylyl sulfate => 3'-Phosphoadenylyl sulfate. ATP + Adenylyl sulfate <=> ADP + 3'-Phosphoadenylyl sulfate (R00509, EC 2.7.1.25). Catalysed by adenylylsulfate kinase: cysC (OI450_13740).

## Modules complete in this genome
  De novo purine biosynthesis, PRPP + glutamine => IMP (M00048)
  Adenine ribonucleotide biosynthesis, IMP => ADP,ATP (M00049)
  Guanine ribonucleotide biosynthesis, IMP => GDP,GTP (M00050)
  Deoxyribonucleotide biosynthesis, ADP/GDP/CDP/UDP => dATP/dGTP/dCTP/dUTP (M00053)
  PRPP biosynthesis, ribose-5P => PRPP (M00005)
